A KEGG organism pathway
Organism: Ponticoccus alexandrii (Prokaryotes > Bacteria > Alphaproteobacteria > Ponticoccus)
The steps and any description are KEGG's general ones. This genome's genes are matched to them by orthology.

Reactions:
- 4-Methylcatechol => 2-Hydroxy-5-methyl-cis,cis-muconic semialdehyde. 4-Methylcatechol + Oxygen <=> 2-Hydroxy-5-methyl-cis,cis-muconic semialdehyde (R05295, EC 1.13.11.2). Catalysed by catechol 2,3-dioxygenase: GQA70_15510; catechol 2,3-dioxygenase: GQA70_02975.
- 2,3-Dihydroxytoluene => 2-Hydroxy-6-keto-2,4-heptadienoate. 2,3-Dihydroxytoluene + Oxygen <=> 2-Hydroxy-6-keto-2,4-heptadienoate (R04089, EC 1.13.11.2). Catalysed by catechol 2,3-dioxygenase: GQA70_15510; catechol 2,3-dioxygenase: GQA70_02975.

The pathway described above: Xylene degradation - Ponticoccus alexandrii
KEGG pathway palx00622
Class: Metabolism > Xenobiotics biodegradation and metabolism
